Organism: Manihot esculenta
Source: MapMan bin assignment (MapMan store resource 540)

3-hydroxyisobutyrate dehydrogenase (1):
manes.14g124100

Methylmalonate-semialdehyde dehydrogenase (4):
LOC110619537 LOC110623864 LOC110624882 LOC110630327

MapMan bin: Amino acid metabolism > amino acid degradation > branched-chain amino acids > valine
Identifier: 4.6.7.6
Parent bin: Amino acid metabolism > amino acid degradation > branched-chain amino acids
Child terms with annotated genes: Amino acid metabolism > amino acid degradation > branched-chain amino acids > valine > 3-hydroxyisobutyrate dehydrogenase (HDH) (1); Amino acid metabolism > amino acid degradation > branched-chain amino acids > valine > methylmalonate-semialdehyde dehydrogenase (MMSD) (4)
